Biotin biosynthesis in Nitrosopumilus maritimus SCM1

Class: Cofactor biosynthesis. Proteins placed by automatic annotation (unreviewed entries).

Sub-pathway: 7,8-diaminononanoate from 8-amino-7-oxononanoate (SAM route)
Step 1 of 1: adenosylmethionine--8-amino-7-oxononanoate transaminase (EC 2.6.1.62). Genes: bioA (Nmar_0822, A9A5K7)
  (8S)-8-amino-7-oxononanoate + S-adenosyl-L-methionine = S-adenosyl-4-methylsulfanyl-2-oxobutanoate + (7R,8S)-7,8-diammoniononanoate [RHEA:16861]
